A KEGG organism pathway
Organism: Pteronotus mesoamericanus (Parnell's mustached bat) (Eukaryotes > Animals > Mammals > Chiroptera)
The steps and any description are KEGG's general ones. This genome's genes are matched to them by orthology.

[Interactions and regulation (reference wiring, genes placed by orthology)]
  Key: -> activation, -| inhibition, => induced expression, =| repressed expression, --- binding, -+- dissociation, ..> indirect effect, -/- lost interaction, ... state change.
  LFNG/MFNG/RFNG -> NOTCH1 group (NOTCH1, NOTCH2, NOTCH3, NOTCH4) (inhibition)
  NOTCH1 group -> DTX4 group (DTX4, DTX3L, DTX3, DTX2, DTX1)
  NOTCH1 group is linked to RBPJL/RBPJ via Notch intracellular domain
  RBPJL/RBPJ => HES1/HES5; PTCRA; HEY2/HEYL/129088273 [HEY]; NRARP
  RBPJL/RBPJ --- SNW1
  DLL4/DLL3/DLL1 -> NOTCH1 group
  JAG1/JAG2 -> NOTCH1 group (inhibition)
  ADAM17 -> NOTCH1 group
  NUMB/NUMBL -| NOTCH1 group
  ITCH -| NOTCH1 group (ubiquitination)
  the complex of APH1B/APH1A + PSEN1/PSEN2 + PSENEN + NCSTN -> NOTCH1 group
  the complex of EP300 group (EP300, CREBBP, KAT2A, KAT2B) + MAML3/MAML1/MAML2 -> RBPJL/RBPJ
  DVL2/DVL3/DVL1 -| NOTCH1 group
  SPEN -| RBPJL/RBPJ
  the complex of HDAC2/HDAC1 + CTBP2/CTBP1 -| RBPJL/RBPJ
  HES1 -| RBPJL/RBPJ
  the complex of HDAC2/HDAC1 + TLE7 group (TLE7, TLE1, TLE3, 129078242 [GRO]) -| RBPJL/RBPJ
  the complex of HDAC2/HDAC1 + CIRSR + NCOR2 -| RBPJL/RBPJ
  NRARP -| RBPJL/RBPJ
  ATXN1L/ATXN1 -| RBPJL/RBPJ

[Genes]
  DVL2 (129072308): segment polarity protein dishevelled homolog DVL-2 isoform X1 [K02353]
  DVL3 (129077014): segment polarity protein dishevelled homolog DVL-3 [K02353]
  DVL1 (129079202): segment polarity protein dishevelled homolog DVL-1 isoform X1 [K02353]
  NOTCH1 (129079176): neurogenic locus notch homolog protein 1 [K02599]
  CTBP2 (129077248): C-terminal-binding protein 2 isoform X1 [K04496; EC 1.1.1.428]
  CTBP1 (129077475): C-terminal-binding protein 1 isoform X1 [K04496; EC 1.1.1.428]
  TLE7 (129075062): transducin-like enhancer protein 7 [K04497]
  TLE1 (129078241): transducin-like enhancer protein 1 isoform X1 [K04497]
  129078242: groucho [K04497]
  TLE3 (129087279): transducin-like enhancer protein 3 isoform X1 [K04497]
  EP300 (129077851): histone acetyltransferase p300 [K04498; EC 2.3.1.48]
  CREBBP (129083641): CREB-binding protein isoform X1 [K04498; EC 2.3.1.48]
  PSEN1 (129065916): presenilin-1 isoform X1 [K04505; EC 3.4.23.-]
  PSEN2 (129073012): presenilin-2 isoform X1 [K04522; EC 3.4.23.-]
  ITCH (129070759): E3 ubiquitin-protein ligase Itchy homolog isoform X1 [K05632; EC 2.3.2.26]
  LFNG (129063387): fringe [K05948; EC 2.4.1.222]
  MFNG (129071247): fringe [K05948; EC 2.4.1.222]
  RFNG (129086615): fringe [K05948; EC 2.4.1.222]
  DLL4 (129064057): delta [K06051]
  DLL3 (129076692): delta [K06051]
  DLL1 (129087882): delta [K06051]
  JAG1 (129070869): protein jagged-1 [K06052]
  RBPJL (129070438): recombining binding protein suppressor of hairless [K06053]
  RBPJ (129077566): recombining binding protein suppressor of hairless [K06053]
  HES1 (129079985): transcription factor HES-1 [K06054]
  HES5 (129078612): hairy and enhancer of split 5 [K06055]
  PTCRA (129067045): LOW QUALITY PROTEIN: pre T-cell antigen receptor alpha [K06056]
  NUMB (129065913): numb [K06057]
  NUMBL (129076685): numb [K06057]
  DTX4 (129062722): deltex [K06058; EC 2.3.2.27]
  DTX3L (129071834): deltex [K06058; EC 2.3.2.27]
  DTX3 (129076027): deltex [K06058; EC 2.3.2.27]
  DTX2 (129083796): deltex [K06058; EC 2.3.2.27]
  DTX1 (129087411): deltex [K06058; EC 2.3.2.27]
  ADAM17 (129067690): disintegrin and metalloproteinase domain-containing protein 17 [K06059; EC 3.4.24.86]
  MAML3 (129062203): mastermind [K06061]
  MAML1 (129065000): mastermind [K06061]
  MAML2 (129086028): mastermind [K06061]
  KAT2A (129087012): histone acetyltransferase KAT2A isoform X1 [K06062; EC 2.3.1.48]
  KAT2B (129088290): histone acetyltransferase KAT2B [K06062; EC 2.3.1.48]
  SNW1 (129065861): SNW domain-containing protein 1 [K06063]
  NCOR2 (129087329): nuclear receptor co-repressor 2 [K06065]
  CIRSR (129061661): CBF1 interacting corepressor [K06066]
  HDAC2 (129067712): histone deacetylase 2 [K06067; EC 3.5.1.98]
  HDAC1 (129069270): histone deacetylase 1 [K06067; EC 3.5.1.98]
  PSENEN (129083197): presenilin enhancer 2 [K06170]
  NCSTN (129062274): nicastrin [K06171]
  APH1B (129064193): gamma-secretase subunit APH-1 [K06172]
  APH1A (129071877): gamma-secretase subunit APH-1 [K06172]
  HEY2 (129067198): hairy and enhancer of split related with YRPW motif [K09091]
  HEYL (129069335): hairy and enhancer of split related with YRPW motif [K09091]
  129088273: hairy and enhancer of split related with YRPW motif [K09091]
  NOTCH2 (129063746): neurogenic locus notch homolog protein 2 isoform X1 [K20994]
  NOTCH3 (129074800): neurogenic locus notch homolog protein 3 [K20995]
  NOTCH4 (129067917): LOW QUALITY PROTEIN: neurogenic locus notch homolog protein 4 [K20996]
  JAG2 (129066180): jagged-2 [K21635]
  ATXN1L (129075221): ataxin-1-like [K23616]
  ATXN1 (129085489): ataxin-1 [K23616]
  SPEN (129075631): Msx2-interacting protein [K25100]
  NRARP (129079508): Notch-regulated ankyrin repeat-containing protein [K26480]

This pathway is Notch signaling pathway - Pteronotus mesoamericanus (Parnell's mustached bat).
KEGG pathway ppam04330
Class: Environmental Information Processing > Signal transduction
